sphingomyelin metabolism

Organism: Mus musculus
Source: MouseCyc (gene list; steps from MetaCyc)
The source copy stores no step order; order and directions below are inferred from shared metabolites.

Steps:
1. an N-acyl-sphingosylphosphorylcholine + H2O => an N-acylsphingosine + phosphocholine + H+ (EC 3.1.4.12; RXN-15212)
   follows step 2
2. an N-acylsphingosine + a phosphatidylcholine => an N-acyl-sphingosylphosphorylcholine + a 1,2-diacyl-sn-glycerol (EC 2.7.8.27; RXN-15211)
3. an N-acyl-sphingosylphosphorylcholine + H2O => a fatty acid + sphingosyl-phosphocholine (EC 3.5.1.109; RXN-12339)

Genes (8): Smpd1, Smpd3, Smpd2, Enpp7, Smpd4, Enpp4, Sgms1, Sgms2

Identifier: PWY3DJ-11281
Pathway class: Fatty Acid and Lipid Biosynthesis
Part of: sphingolipid biosynthesis (mammals)
Expected taxonomic range: Eukaryota; Bacteria
